One subsystem of AGORA2 Leptotrichia hongkongensis JMUB5056, a genome-scale metabolic model of Leptotrichia hongkongensis JMUB5056, version 2.01: 4 reactions and 4 genes.
Reactions are grouped by the subsystem they have in other AGORA2 strains.

reaction | equation | compartment | EC | gene rule | PMID
Glycolate dehydrogenase (NAD) | glyoxylate + proton + Nicotinamide adenine dinucleotide - reduced => glycolate + Nicotinamide adenine dinucleotide | cytoplasm | 1.1.1.26 | Leptotrichia_hongkongensis_JMUB5056__.RAST.CDS.580 and Leptotrichia_hongkongensis_JMUB5056__.RAST.CDS.580 | -
Glycolate Dehydrogenase (NADP) | glyoxylate + proton + Nicotinamide adenine dinucleotide phosphate - reduced => glycolate + Nicotinamide adenine dinucleotide phosphate | cytoplasm | 1.1.1.79 | Leptotrichia_hongkongensis_JMUB5056__.RAST.CDS.580 and Leptotrichia_hongkongensis_JMUB5056__.RAST.CDS.580 | -
lacaldehyde reductase (S-propane-1,2-diol forming) | proton + (S)-lactaldehyde + Nicotinamide adenine dinucleotide - reduced <=> (S)-propane-1,2-diol + Nicotinamide adenine dinucleotide | cytoplasm | 1.1.1.77 | Leptotrichia_hongkongensis_JMUB5056__.RAST.CDS.1813 | -
Phosphoglycolate Phosphatase | 2-phosphonatoglycolate(3-) + Water => glycolate + hydrogenphosphate | cytoplasm | 3.1.3.18 | Leptotrichia_hongkongensis_JMUB5056__.RAST.CDS.889 or Leptotrichia_hongkongensis_JMUB5056__.RAST.CDS.2158 | -

Genes: Leptotrichia_hongkongensis_JMUB5056__.RAST.CDS.580, Leptotrichia_hongkongensis_JMUB5056__.RAST.CDS.1813, Leptotrichia_hongkongensis_JMUB5056__.RAST.CDS.889, Leptotrichia_hongkongensis_JMUB5056__.RAST.CDS.2158

Subsystem: Glyoxylate and dicarboxylate metabolism